Clusters of the STRING functional association network
Organism: Lactuca sativa

Mixed, incl. Metallothionein, and MORF/ORRM1/DAG-like: LSAT_8X73001, LSAT_8X15580, LSAT_6X1640, LSAT_2X56400, LSAT_6X10060, LSAT_8X540, LSAT_5X127341, LSAT_6X8481, LSAT_5X85101, LSAT_7X83340, LSAT_2X119121, LSAT_8X4241, LSAT_9X23460, LSAT_1X36460, LSAT_4X172920, LSAT_5X88201, LSAT_7X103261, LSAT_5X162921
Mixed, incl. MORF/ORRM1/DAG-like, and Negative regulation of organ growth: LSAT_6X1640, LSAT_2X56400, LSAT_5X127341, LSAT_5X85101, LSAT_2X119121, LSAT_8X4241, LSAT_9X23460, LSAT_1X36460, LSAT_5X88201, LSAT_7X103261
Mixed, incl. Metallothionein, and MORF/ORRM1/DAG-like: LSAT_2X56400, LSAT_5X127341, LSAT_5X85101, LSAT_2X119121, LSAT_9X23460
Mixed, incl. Metallothionein, and Photosystem II assembly: LSAT_8X15580, LSAT_6X10060, LSAT_6X8481, LSAT_7X83340, LSAT_4X172920
Mixed, incl. BORC complex, and Protein of unknown function (DUF616): LSAT_6X49141, LSAT_7X28860, LSAT_7X72120, LSAT_3X13941, LSAT_9X47440
Mixed, incl. Protein POLAR-like, and Photosystem II assembly: LSAT_5X148881, LSAT_1X68481, LSAT_9X26721, LSAT_5X76560, LSAT_9X39741, LSAT_5X128820, LSAT_9X98421, LSAT_4X111040, LSAT_4X69460, LSAT_8X74300, LSAT_5X17320
Mixed, incl. Protein of unknown function DUF761, plant, and Photosystem II assembly: LSAT_5X148881, LSAT_1X68481, LSAT_9X26721, LSAT_5X128820, LSAT_4X69460, LSAT_8X74300
Mixed, incl. Nuclear pore organization, and TPX2 central domain: LSAT_8X221, LSAT_8X134661, LSAT_4X2920, LSAT_8X157120, LSAT_5X10240
Mixed, incl. PEBP-like superfamily, and Ribonuclease III family: DOG1, LSAT_6X24041, LSAT_3X51300, LSAT_5X148520, LSAT_3X42101, LSAT_4X861, LSAT_4X1060, LSAT_2X134000, LSAT_4X108040, LSAT_5X161461, LSAT_1X61621, LSAT_2X41980, LSAT_9X29041, LSAT_7X109260, LSAT_4X86280, LSAT_9X106241, LSAT_8X85341, LSAT_7X93040, LSAT_7X92980, LSAT_3X124521, LSAT_7X114480, LSAT_9X35501, LSAT_0X10801, LSAT_0X18460, LSAT_4X71361, LSAT_3X14921, LSAT_8X7181
Mixed, incl. Cytochrome c oxidase subunit VII, and Pet100: LSAT_5X69121, LSAT_3X124880, LSAT_6X39460, LSAT_7X91140, LSAT_6X64781, LSAT_0X45000, LSAT_6X102021, LSAT_4X3481, LSAT_3X123940, LSAT_1X62101, LSAT_2X56540, LSAT_2X41360, LSAT_5X175200, LSAT_3X22560, LSAT_1X11280, LSAT_5X8060, LSAT_4X151821, LSAT_6X37000, LSAT_6X37261, LSAT_9X79661, LSAT_2X95660, LSAT_4X185000, LSAT_7X99620, LSAT_5X117800, LSAT_3X53141
Mixed, incl. Cytochrome c oxidase subunit VII, and Protein of unknown function DUF3339: LSAT_6X39460, LSAT_7X91140, LSAT_6X64781, LSAT_1X62101, LSAT_2X41360, LSAT_5X175200, LSAT_1X11280, LSAT_4X151821, LSAT_6X37000, LSAT_2X95660, LSAT_4X185000, LSAT_7X99620
Mixed, incl. Cytochrome c oxidase subunit VII, and Protein of unknown function DUF3339: LSAT_6X39460, LSAT_2X41360, LSAT_5X175200, LSAT_1X11280, LSAT_4X185000
Mixed, incl. Aconitate hydratase activity, and Ribonuclease III family: LSAT_6X24041, LSAT_3X51300, LSAT_3X42101, LSAT_4X108040, LSAT_5X161461, LSAT_1X61621, LSAT_2X41980, LSAT_9X29041, LSAT_4X86280, LSAT_9X106241, LSAT_8X85341, LSAT_7X93040, LSAT_7X92980, LSAT_3X124521, LSAT_7X114480, LSAT_0X18460, LSAT_3X14921
Mixed, incl. Cytochrome c oxidase subunit VII, and Peroxidase activity: LSAT_7X91140, LSAT_6X64781, LSAT_1X62101, LSAT_4X151821, LSAT_6X37000, LSAT_2X95660
Mixed, incl. Pet100, and G-protein gamma-like domain: LSAT_5X69121, LSAT_3X124880, LSAT_0X45000, LSAT_6X102021, LSAT_4X3481, LSAT_3X123940, LSAT_2X56540, LSAT_3X22560, LSAT_6X37261, LSAT_9X79661, LSAT_5X117800, LSAT_3X53141
Mixed, incl. Aconitate hydratase activity, and STELLO-like: LSAT_6X24041, LSAT_3X51300, LSAT_3X42101, LSAT_4X108040, LSAT_5X161461, LSAT_2X41980, LSAT_9X29041, LSAT_9X106241, LSAT_8X85341, LSAT_7X114480, LSAT_0X18460, LSAT_3X14921
Mixed, incl. Pet100, and Serine carboxypeptidases, histidine active site: LSAT_3X124880, LSAT_0X45000, LSAT_2X56540, LSAT_9X79661, LSAT_5X117800
Mixed, incl. Molybdate transporter 1/2, and Protein response to low sulfur: LSAT_9X66481, LSAT_8X17320, LSAT_1X90600, LSAT_4X103980, LSAT_2X3421
STELLO-like, and Aconitate hydratase activity: LSAT_6X24041, LSAT_3X42101, LSAT_4X108040, LSAT_5X161461, LSAT_9X29041, LSAT_9X106241
Mixed, incl. Small hydrophilic plant seed protein, and Protein RCC2: LSAT_7X87961, LSAT_0X27401, LSAT_2X124221, LSAT_4X76120, LSAT_5X94641
Mixed, incl. Domain X, and Group II intron splicing: LSAT_1X71561, LSAT_5X158800, LSAT_4X46020, LSAT_5X22940, LSAT_5X105780, LSAT_6X48501, LSAT_1X19080, LSAT_1X59401, LSAT_1X11261, LSAT_1X27740, LSAT_8X116740, LSAT_4X98021, LSAT_0X10341, LSAT_4X70780, LSAT_3X135080, LSAT_4X132200, LSAT_6X112880, LSAT_4X38500
Mixed, incl. Domain X, and CRS2-associated factor, plant: LSAT_1X71561, LSAT_5X158800, LSAT_4X46020, LSAT_5X22940, LSAT_1X59401, LSAT_1X11261, LSAT_1X27740, LSAT_8X116740, LSAT_4X98021, LSAT_4X70780, LSAT_3X135080, LSAT_6X112880, LSAT_4X38500
Domain X, and RNA splicing, via endonucleolytic cleavage and ligation: LSAT_4X46020, LSAT_5X22940, LSAT_1X11261, LSAT_6X112880, LSAT_4X38500
Mixed, incl. Regulation of signaling receptor activity, and GPI-anchored protein LORELEI-like: LSAT_8X53380, LSAT_9X95821, LSAT_2X44141, LSAT_5X140541, LSAT_7X115400, LSAT_5X190460, LSAT_5X19801, LSAT_5X53261, LSAT_8X93601, LSAT_6X78280
Regulation of signaling receptor activity, and GPI-anchored protein LORELEI-like: LSAT_8X53380, LSAT_2X44141, LSAT_7X115400, LSAT_5X190460, LSAT_8X93601
Mixed, incl. F-box protein AUF1-like, and Zinc finger, C3HC4 type (RING finger): LSAT_5X52180, LSAT_4X19160, LSAT_3X94461, LSAT_2X127560, LSAT_2X127320, LSAT_2X90461, LSAT_3X112881, LSAT_3X113540, LSAT_8X46340, LSAT_8X83280, LSAT_4X46160, LSAT_4X46420, LSAT_9X65340, LSAT_9X64040, LSAT_5X43481, LSAT_7X40800, LSAT_3X111980, LSAT_3X112541, LSAT_3X112361, LSAT_6X21500, LSAT_8X103001, LSAT_2X86361, LSAT_4X172361, LSAT_3X40560, LSAT_8X40400, LSAT_7X10501, LSAT_9X76260, LSAT_5X77140, LSAT_4X101660, LSAT_1X109941, LSAT_5X75081, LSAT_2X81801, LSAT_6X10560, LSAT_3X117261, LSAT_7X36080
Mixed, incl. F-box protein AUF1-like, and Zinc finger, C3HC4 type (RING finger): LSAT_4X19160, LSAT_2X127560, LSAT_2X127320, LSAT_2X90461, LSAT_3X112881, LSAT_3X113540, LSAT_8X46340, LSAT_8X83280, LSAT_4X46420, LSAT_9X65340, LSAT_5X43481, LSAT_7X40800, LSAT_3X111980, LSAT_3X112361, LSAT_6X21500, LSAT_8X103001, LSAT_2X86361, LSAT_4X172361, LSAT_3X40560, LSAT_8X40400, LSAT_9X76260, LSAT_5X77140, LSAT_4X101660, LSAT_5X75081, LSAT_2X81801, LSAT_6X10560, LSAT_3X117261
Mixed, incl. Zinc finger, C3HC4 type (RING finger), and F-box protein AUF1-like: LSAT_4X19160, LSAT_2X127560, LSAT_2X127320, LSAT_2X90461, LSAT_3X112881, LSAT_3X113540, LSAT_8X83280, LSAT_4X46420, LSAT_5X43481, LSAT_7X40800, LSAT_3X111980, LSAT_8X103001, LSAT_2X86361, LSAT_4X172361, LSAT_8X40400, LSAT_9X76260, LSAT_5X77140, LSAT_4X101660, LSAT_5X75081, LSAT_6X10560
Mostly uncharacterized, incl. Zinc finger, C3HC4 type (RING finger), and VQ motif-containing protein 15/22: LSAT_4X19160, LSAT_2X127560, LSAT_2X90461, LSAT_3X113540, LSAT_8X83280, LSAT_4X46420, LSAT_5X43481, LSAT_7X40800, LSAT_3X111980, LSAT_8X40400, LSAT_4X101660, LSAT_5X75081, LSAT_6X10560
Mixed, incl. Zinc finger, C3HC4 type (RING finger), and VQ motif-containing protein 15/22: LSAT_4X19160, LSAT_2X127560, LSAT_5X43481, LSAT_3X111980, LSAT_4X101660, LSAT_5X75081, LSAT_6X10560
Mixed, incl. Domain of unknown function DUF569, and Protein of unknown function DUF1639: LSAT_2X90461, LSAT_3X113540, LSAT_8X83280, LSAT_4X46420, LSAT_7X40800, LSAT_8X40400
Mixed, incl. Exocytic vesicle, and Zinc finger, C3HC4 type (RING finger): LSAT_2X127320, LSAT_3X112881, LSAT_2X86361, LSAT_4X172361, LSAT_9X76260
Mixed, incl. Protein POLAR-like, and Protein BRANCHLESS TRICHOME-like: LSAT_8X46340, LSAT_9X65340, LSAT_3X112361, LSAT_3X40560, LSAT_3X117261
Mixed, incl. Protein NLP, and Protein of unknown function DUF1639: LSAT_5X52180, LSAT_4X46160, LSAT_7X10501, LSAT_1X109941, LSAT_7X36080
Mostly uncharacterized, incl. Protein of unknown function DUF863, plant, and Regulation of histone exchange: LSAT_7X87081, LSAT_4X24360, LSAT_8X82461, LSAT_3X9161, LSAT_7X47200, LSAT_8X72501, LSAT_8X72401, LSAT_7X77020, LSAT_4X34201, LSAT_2X88081, LSAT_2X108221, LSAT_1X127701, LSAT_1X16061, LSAT_1X44000, LSAT_1X2860, LSAT_3X110761, LSAT_7X12420, LSAT_7X12340, LSAT_5X77180, LSAT_0X520, LSAT_9X23360, LSAT_3X43101, LSAT_5X31100, LSAT_4X170160, LSAT_4X38821
Mostly uncharacterized, incl. Regulation of histone exchange, and Tubulin-specific chaperone E: LSAT_8X82461, LSAT_7X47200, LSAT_8X72501, LSAT_8X72401, LSAT_2X108221, LSAT_1X2860, LSAT_3X110761, LSAT_7X12420, LSAT_7X12340, LSAT_5X77180, LSAT_0X520, LSAT_3X43101, LSAT_4X170160, LSAT_4X38821
Mixed, incl. Tubulin-specific chaperone E, and Protein JASON: LSAT_8X82461, LSAT_7X47200, LSAT_2X108221, LSAT_1X2860, LSAT_3X110761, LSAT_7X12340, LSAT_3X43101, LSAT_4X38821
Mixed, incl. Regulation of histone exchange, and Protein of unknown function DUF863, plant: LSAT_8X72501, LSAT_8X72401, LSAT_7X12420, LSAT_5X77180, LSAT_0X520, LSAT_4X170160
Mostly uncharacterized, incl. Protein TRM32-like, and Probable zinc-ribbon domain: LSAT_7X87081, LSAT_4X24360, LSAT_3X9161, LSAT_7X77020, LSAT_4X34201, LSAT_2X88081, LSAT_1X127701, LSAT_1X16061, LSAT_1X44000, LSAT_9X23360, LSAT_5X31100
Mixed, incl. Protein TRM32-like, and Probable zinc-ribbon domain: LSAT_7X87081, LSAT_3X9161, LSAT_4X34201, LSAT_2X88081, LSAT_1X16061, LSAT_9X23360
